A KEGG organism pathway
Organism: Dipodomys ordii (Ord's kangaroo rat) (Eukaryotes > Animals > Mammals > Rodents)
Derived from the reference map by orthology, which does not show that the pathway is active here.

[Interactions and regulation (reference wiring, genes placed by orthology)]
  Tlr4 indirectly activates Ticam1.
  Ticam1 indirectly induces expression of Ifnb1, Ccl5 and 105985754 [CCL2].
  Ifng activates Ifngr1/Ifngr2.
  Ifngr1/Ifngr2 indirectly activates Nos2.
  Tnf activates Tnfrsf1a.
  Tnfrsf1a indirectly activates Nos2.
  The complex of Tlr6 + Tlr2 activates Myd88.
  Myd88 activates Irak1/Irak4.
  Myd88 indirectly activates Nos2.
  Irak1/Irak4 activates Traf6.
  Traf6 indirectly activates Map2k4 and Ikbkg/Chuk/Ikbkb.
  Traf6 indirectly activates Mapk3/Mapk1 and Mapk13/Mapk14/105992729 [P38] by phosphorylation.
  Map2k4 activates Mapk10/Mapk9/Mapk8 by phosphorylation.
  Mapk10/Mapk9/Mapk8 activates Fos by phosphorylation.
  Fos induces expression of Ifnb1, Ccl5, 105985754 [CCL2], Tnf, Il12a/Il12b, Il6, Cxcl8 and 105983386 [CCL3].
  Mapk13/Mapk14/105992729 [P38] activates Fos.
  Mapk13/Mapk14/105992729 [P38] indirectly activates Ppp2r1b group (Ppp2r1b, Ppp2r1a, Ppp2r2d, Ppp2r2c, Ppp2r2b, Ppp2r2a, Ppp2cb, Ppp2ca, 105994205 [PPP2R1]).
  Ppp2r1b group inhibits Irak1/Irak4 by dephosphorylation.
  Mapk3/Mapk1 activates Fos.
  Ikbkg/Chuk/Ikbkb phosphorylates Nfkbia.
  Nfkbia dissociates from Nfkb1/Rela.
  Nfkb1/Rela activates Ppp2r1b group.
  Nfkb1/Rela induces expression of Il1b.
  105994585 [TLR9] activates Myd88.
  Calr/105989921 [CALR] inhibits C1qa/C1qb/C1qc.
  Il10 indirectly inhibits Nos2.
  Tgfb1/Tgfb2/Tgfb3 indirectly inhibits Nos2.
  Ace/105998551 [ACE] inhibits Kng1.
  Kng1 activates Bdkrb2.
  Bdkrb2 activates Gnaq group (Gnaq, Gna11, Gna15, 105987189 [GNA14]).
  Gnaq group indirectly activates Plcb2 group (Plcb2, Plcb1, Plcb4, Plcb3).
  Gnai1 group (Gnai1, Gnai2, Gnai3, Gnao1) indirectly activates Plcb2 group.
  Gnas/105991667 [GNAS] indirectly activates Adcy1.
  Pik3r1 group (Pik3r1, Pik3r3, Pik3cd, Pik3cb, Pik3ca, 106000559 [PIK3CA_B_D]) activates Akt1/Akt3/Akt2 via Phosphatidylinositol-3,4,5-trisphosphate.
  Faslg activates Fas.
  Fas activates Fadd/106002598 [FADD].
  Fadd/106002598 [FADD] activates Casp8.
  Fadd/106002598 [FADD] binds Cflar.
  Cflar inhibits Casp8.
  Tnfrsf1a indirectly activates Fadd/106002598 [FADD].
  The complex of Tgfbr1 + Tgfbr2 activates Smad2 by phosphorylation.
  Smad2 induces expression of Serpine1.
  Fas indirectly activates Casp8.
  Casp8 indirectly activates Nfkbia.
  Nfkb1/Rela induces expression of Il2.
  The complex of 106000422 [TRAV] + Cd3d group (Cd3d, Cd3e, Cd3g, Cd247) indirectly activates Casp8.

[Genes]
  Pik3cd (105999080): phosphatidylinositol 4,5-bisphosphate 3-kinase catalytic subunit delta isoform isoform X1 [K00922; EC 2.7.1.153]
  Pik3cb (105999614): phosphatidylinositol 4,5-bisphosphate 3-kinase catalytic subunit beta isoform [K00922; EC 2.7.1.153]
  106000559: phosphatidylinositol 4,5-bisphosphate 3-kinase catalytic subunit delta isoform-like isoform X1 [K00922; EC 2.7.1.153]
  Pik3ca (106001473): phosphatidylinositol 4,5-bisphosphate 3-kinase catalytic subunit alpha isoform isoform X1 [K00922; EC 2.7.1.153]
  Ace (105998512): angiotensin-converting enzyme [K01283; EC 3.4.15.1]
  105998551: angiotensin-converting enzyme-like [K01283; EC 3.4.15.1]
  Fadd (105989060): FAS-associated death domain protein [K02373]
  106002598: FAS-associated death domain protein-like [K02373]
  Nfkb1 (105991225): nuclear factor NF-kappa-B p105 subunit [K02580]
  Pik3r1 (105985370): phosphatidylinositol 3-kinase regulatory subunit alpha isoform X1 [K02649]
  Pik3r3 (105986178): phosphatidylinositol 3-kinase regulatory subunit gamma [K02649]
  Tnf (105997009): tumor necrosis factor isoform X1 [K03156]
  Tnfrsf1a (105991035): tumor necrosis factor receptor superfamily member 1A [K03158]
  Traf6 (105988129): TNF receptor-associated factor 6 isoform X1 [K03175; EC 2.3.2.27]
  Ppp2r1b (105980840): LOW QUALITY PROTEIN: serine/threonine-protein phosphatase 2A 65 kDa regulatory subunit A beta isoform [K03456]
  105994205: LOW QUALITY PROTEIN: serine/threonine-protein phosphatase 2A 65 kDa regulatory subunit A alpha isoform-like [K03456]
  Ppp2r1a (105994316): serine/threonine-protein phosphatase 2A 65 kDa regulatory subunit A alpha isoform [K03456]
  Kng1 (105999708): kininogen [K03898]
  Bdkrb2 (105984492): bradykinin receptor B2 [K03916]
  Serpine1 (105997335): plasminogen activator inhibitor 1 [K03982]
  C1qa (105998214): complement C1q subcomponent subunit A [K03986]
  C1qb (106000031): complement C1q subcomponent subunit B [K03987]
  C1qc (106000041): complement C1q subcomponent subunit C [K03988]
  C3 (105990428): complement C3 [K03990]
  Ppp2r2d (105989775): serine/threonine-protein phosphatase 2A 55 kDa regulatory subunit B delta isoform isoform X1 [K04354]
  Ppp2r2c (105991307): protein phosphatase 2, regulatory subunit B, gamma [K04354]
  Ppp2r2b (105992581): serine/threonine-protein phosphatase 2A 55 kDa regulatory subunit B beta isoform isoform X1 [K04354]
  Ppp2r2a (105999392): serine/threonine-protein phosphatase 2A 55 kDa regulatory subunit B alpha isoform [K04354]
  Mapk3 (105981830): mitogen-activated protein kinase 3 [K04371; EC 2.7.11.24]
  Mapk1 (105997225): mitogen-activated protein kinase 1 [K04371; EC 2.7.11.24]
  Fos (105986734): proto-oncogene c-Fos [K04379]
  Ppp2cb (105993351): serine/threonine-protein phosphatase 2A catalytic subunit beta isoform [K04382; EC 3.1.3.16]
  Ppp2ca (105996781): serine/threonine-protein phosphatase 2A catalytic subunit alpha isoform [K04382; EC 3.1.3.16]
  Tgfbr2 (105994860): TGF-beta receptor type-2 [K04388; EC 2.7.11.30]
  Faslg (105985196): tumor necrosis factor ligand superfamily member 6 [K04389]
  Fas (105986214): tumor necrosis factor receptor superfamily member 6 [K04390]
  Casp8 (105981481): caspase-8 isoform X1 [K04398; EC 3.4.22.61]
  Map2k4 (105983268): dual specificity mitogen-activated protein kinase kinase 4 [K04430; EC 2.7.12.2]
  Mapk10 (105988509): mitogen-activated protein kinase 10 isoform X1 [K04440; EC 2.7.11.24]
  Mapk9 (105996777): mitogen-activated protein kinase 9 isoform X1 [K04440; EC 2.7.11.24]
  Mapk8 (105998906): mitogen-activated protein kinase 8 isoform X1 [K04440; EC 2.7.11.24]
  105992729: mitogen-activated protein kinase 12 [K04441; EC 2.7.11.24]
  Mapk13 (105995746): mitogen-activated protein kinase 13 [K04441; EC 2.7.11.24]
  Mapk14 (105995771): mitogen-activated protein kinase 14 isoform X1 [K04441; EC 2.7.11.24]
  Akt1 (105983045): RAC-alpha serine/threonine-protein kinase [K04456; EC 2.7.11.1]
  Akt3 (105986533): RAC-gamma serine/threonine-protein kinase isoform X1 [K04456; EC 2.7.11.1]
  Akt2 (105998099): RAC-beta serine/threonine-protein kinase [K04456; EC 2.7.11.1]
  Chuk (105986731): inhibitor of nuclear factor kappa-B kinase subunit alpha isoform X1 [K04467; EC 2.7.11.10]
  Smad2 (105987654): mothers against decapentaplegic homolog 2 isoform X1 [K04500]
  Il1b (105988300): interleukin-1 beta [K04519]
  Gnao1 (105994456): guanine nucleotide-binding protein G(o) subunit alpha [K04534]
  Gnai1 (105992957): guanine nucleotide-binding protein G(i) subunit alpha [K04630]
  Gnai2 (105994573): guanine nucleotide-binding protein G(i) subunit alpha [K04630]
  Gnai3 (105997470): guanine nucleotide-binding protein G(i) subunit alpha [K04630]
  Gnas (105991666): guanine nucleotide-binding protein G(s) subunit alpha isoform X1 [K04632]
  105991667: neuroendocrine secretory protein 55-like [K04632]
  Gnaq (105987253): guanine nucleotide-binding protein G(q) subunit alpha [K04634]
  Gna11 (105990272): guanine nucleotide-binding protein subunit alpha-11 [K04635]
  105987189: guanine nucleotide-binding protein subunit alpha-14 [K04636]
  Gna15 (105990271): guanine nucleotide-binding protein subunit alpha-15 [K04637]
  Tgfbr1 (105990763): TGF-beta receptor type-1 [K04674; EC 2.7.11.30]
  Ifng (105988764): interferon gamma [K04687]
  Cflar (105982383): CASP8 and FADD-like apoptosis regulator [K04724]
  Myd88 (105996289): myeloid differentiation primary response protein MyD88 [K04729]
  Irak1 (106000170): interleukin-1 receptor-associated kinase 1 [K04730; EC 2.7.11.1]
  Irak4 (105987554): interleukin-1 receptor-associated kinase 4 isoform X1 [K04733; EC 2.7.11.1]
  Nfkbia (105982592): NF-kappa-B inhibitor alpha [K04734]
  Rela (105989242): transcription factor p65 isoform X1 [K04735]
  Ifngr1 (105993592): interferon gamma receptor 1 [K05132]
  Ifngr2 (105994023): interferon gamma receptor 2 [K05133]
  Il6 (105991375): interleukin-6 [K05405]
  Il12a (105985549): interleukin-12 subunit alpha [K05406]
  105983386: C-C motif chemokine 3-like [K05408]
  Ifnb1 (105988975): interferon beta [K05415]
  Il12b (106001299): interleukin-12 subunit beta [K05425]
  Il2 (105989886): interleukin-2 [K05429]
  Il10 (105986462): interleukin 10 [K05443]
  Ticam1 (105990289): TIR domain-containing adapter molecule 1 [K05842]
  Plcb2 (105981148): 1-phosphatidylinositol 4,5-bisphosphate phosphodiesterase beta-2 [K05858; EC 3.1.4.11]
  Plcb1 (105981715): 1-phosphatidylinositol 4,5-bisphosphate phosphodiesterase beta-1 isoform X1 [K05858; EC 3.1.4.11]
  Plcb4 (105981749): 1-phosphatidylinositol 4,5-bisphosphate phosphodiesterase beta-4 [K05858; EC 3.1.4.11]
  Plcb3 (105989246): 1-phosphatidylinositol 4,5-bisphosphate phosphodiesterase beta-3 [K05858; EC 3.1.4.11]
  Cd3d (105980551): T-cell surface glycoprotein CD3 delta chain [K06450]
  Cd3e (105980885): T-cell surface glycoprotein CD3 epsilon chain [K06451]
  Cd3g (105980669): T-cell surface glycoprotein CD3 gamma chain [K06452]
  Cd247 (105989687): T-cell surface glycoprotein CD3 zeta chain isoform X1 [K06453]
  Ikbkb (105991714): inhibitor of nuclear factor kappa-B kinase subunit beta [K07209; EC 2.7.11.10]
  Ikbkg (106000155): NF-kappa-B essential modulator isoform X1 [K07210]
  Adcy1 (105998287): adenylate cyclase type 1 [K08041; EC 4.6.1.1]
  105989921: calreticulin-like [K08057]
  Calr (105999258): calreticulin [K08057]
  Cxcl8 (105988541): interleukin-8 [K10030]
  Tlr2 (105995883): toll-like receptor 2 [K10159]
  Tlr4 (105996175): toll-like receptor 4 isoform X1 [K10160]
  105994585: toll-like receptor 9 isoform X1 [K10161]
  Tlr6 (105980272): toll-like receptor 6 [K10169]
  106000422: uncharacterized protein LOC106000422 [K10784]
  Ccl5 (105983400): C-C motif chemokine 5 [K12499]
  Nos2 (105985658): nitric oxide synthase, inducible [K13241; EC 1.14.13.39]
  Tgfb1 (106000874): transforming growth factor beta-1 [K13375]
  Tgfb2 (105984796): transforming growth factor beta-2 isoform X1 [K13376]
  Tgfb3 (105983993): transforming growth factor beta-3 isoform X1 [K13377]
  105985754: C-C motif chemokine 2-like [K14624]

This pathway is Chagas disease - Dipodomys ordii (Ord's kangaroo rat).
KEGG pathway dord05142
Class: Human Diseases > Infectious disease: parasitic

Trypanosoma cruzi is an intracellular protozoan parasite that causes Chagas disease, also called American trypanosomiasis. The parasite life cycle involves hematophagous reduviid bugs as vectors. Once parasites enter the host body, they invade diverse host cells including cardiomyocytes. Establishment of infection depends on various parasite molecules such as cruzipain, oligopeptidase B, and trans-sialidase that activate Ca2+ signaling. Internalized parasites escape from the parasitophorous vacuole using secreted pore-forming TcTOX molecule and replicate in the cytosol. Multiplied parasites eventually lyse infected host cells and are released in the circulation. During these events, the parasites manipulate host innate immunity and elicit cardiomyocyte hypertrophy. T lymphocyte responses are also disturbed.
